Eea1
Organism: Rattus norvegicus (translated from human by orthology)
Evidence: text mining, prediction, high-throughput screens or automatic expansion of pathway diagrams; not curated as such by hand
Identifier: A0A8I6AIN6

Text-mined or predicted regulation:
Transcription factors without a cited paper, each regulates transcription of Eea1: A0A8I5ZMQ8 [HOCOMOCO, PAZAR, DoRothEA confidence C]; E2f4, Egr1, Ets1, Fos, Foxa1, Gata3, Hnf4a, Mitf, Runx1, Spi1, Tfap2c, Tp53 [PAZAR, DoRothEA confidence D]; Mef2a [ARACNe-GTEx, ReMap, DoRothEA confidence C]; Mef2c, Zfx [ReMap, DoRothEA confidence D]